Protein lipoylation via endogenous pathway in Nocardia neocaledoniensis

Class: Protein modification. Proteins placed by automatic annotation (unreviewed entries).

Sub-pathway: protein N(6)-(lipoyl)lysine from octanoyl-[acyl-carrier-protein]
Step 1 of 2: lipoyl(octanoyl) transferase (EC 2.3.1.181). Genes: lipB (DFR69_114138, A0A317N4F6)
  octanoyl-[ACP] + L-lysyl-[protein] = N(6)-octanoyl-L-lysyl-[protein] + holo-[ACP] + H(+) [RHEA:17665]
Step 2 of 2: lipoyl synthase (EC 2.8.1.8). Genes: lipA (DFR69_114139, A0A317N522)
  [[Fe-S] cluster scaffold protein carrying a second [4Fe-4S](2+) cluster] + N(6)-octanoyl-L-lysyl-[protein] + 2 oxidized [2Fe-2S]-[ferredoxin] + 2 S-adenosyl-L-methionine + 4 H(+) = [[Fe-S] cluster scaffold protein] + N(6)-[(R)-dihydrolipoyl]-L-lysyl-[protein] + 4 Fe(3+) + 2 hydrogen sulfide + 2 5'-deoxyadenosine + 2 L-methionine + 2 reduced [2Fe-2S]-[ferredoxin] [RHEA:16585]
